Pathway: Base excision repair - Halothiobacillus neapolitanus
KEGG pathway hna03410
Organism: Halothiobacillus neapolitanus (Prokaryotes > Bacteria > other Gammaproteobacteria > Halothiobacillus)
Projected from a reference pathway through KEGG orthologs, so not all of it need apply to this organism.
Class: Genetic Information Processing > Replication and repair

Genes
  Hneap_1074: endonuclease III [K10773; EC 3.2.2.-, 4.2.99.18]
  Hneap_2154: uracil-DNA glycosylase [K03648; EC 3.2.2.27]
  Hneap_1851: A/G-specific adenine glycosylase [K03575; EC 3.2.2.31]
  Hneap_2023: formamidopyrimidine-DNA glycosylase [K10563; EC 3.2.2.23, 4.2.99.18]
  Hneap_1417: DNA-3-methyladenine glycosylase I [K01246; EC 3.2.2.20]
  Hneap_0007: exodeoxyribonuclease III Xth [K01142; EC 3.1.11.2]
  Hneap_0039: exodeoxyribonuclease III Xth [K01142; EC 3.1.11.2]
  Hneap_1688: DNA polymerase I [K02335; EC 2.7.7.7]
  Hneap_0403: single-stranded-DNA-specific exonuclease RecJ [K07462; EC 3.1.-.-]
  Hneap_0163: DNA ligase, NAD-dependent [K01972; EC 6.5.1.2]
